# Phenylalanine metabolism - Pedobacter heparinus
KEGG pathway phe00360
Organism: Pedobacter heparinus (Prokaryotes > Bacteria > Bacteroidota > Pedobacter)
Derived from the reference map by orthology, which does not show that the pathway is active here.
Class: Metabolism > Amino acid metabolism

## Reactions
- Phenylacetyl-CoA => 2-(1,2-Epoxy-1,2-dihydrophenyl)acetyl-CoA. Phenylacetyl-CoA + Oxygen + NADPH + H+ <=> 2-(1,2-Epoxy-1,2-dihydrophenyl)acetyl-CoA + H2O + NADP+ (R09838, EC 1.14.13.149). Catalysed by ring-1,2-phenylacetyl-CoA epoxidase subunit PaaE: Phep_0508.
- (3S)-3-Hydroxyadipyl-CoA => 3-Oxoadipyl-CoA. (3S)-3-Hydroxyadipyl-CoA + NAD+ <=> 3-Oxoadipyl-CoA + NADH + H+ (R06941, EC 1.1.1.157). Catalysed by 3-hydroxybutyryl-CoA dehydrogenase: Phep_1894.
- Phenylpyruvate <=> L-Phenylalanine. L-Phenylalanine + 2-Oxoglutarate <=> Phenylpyruvate + L-Glutamate (R00694, EC 2.6.1.1, 2.6.1.9). Catalysed by aspartate aminotransferase: Phep_1507, Phep_2569; histidinol-phosphate aminotransferase: Phep_3193.
- Phenylpyruvate => 2-Hydroxyphenylacetate. Phenylpyruvate + Oxygen <=> 2-Hydroxyphenylacetate + CO2 (R01372, EC 1.13.11.27). Catalysed by 4-hydroxyphenylpyruvate dioxygenase: Phep_3281.
- L-Phenylalanine => 2-Phenylacetamide. L-Phenylalanine + Oxygen <=> 2-Phenylacetamide + CO2 (R00698, EC 1.11.1.21). Catalysed by catalase-peroxidase: Phep_1517.
- L-Phenylalanine => L-Tyrosine. Tetrahydrobiopterin + L-Phenylalanine + Oxygen <=> Dihydrobiopterin + L-Tyrosine + H2O (R01795, EC 1.14.16.1). Catalysed by phenylalanine-4-hydroxylase: Phep_3273.

## Compounds on the reference map, across all species
Pyruvate; Acetyl-CoA; Succinate; L-Phenylalanine; L-Tyrosine; Acetaldehyde; Succinyl-CoA; Fumarate; Phenylpyruvate; trans-Cinnamate; Benzoyl-CoA; Phenylacetyl-CoA; 2-Hydroxy-2,4-pentadienoate; Phenylacetaldehyde; 4-Hydroxyphenylacetate; 3-(2-Hydroxyphenyl)propanoate; trans-2-Hydroxycinnamate; alpha-Oxo-benzeneacetic acid; 3-Oxoadipyl-CoA; D-Phenylalanine; 2-Phenylacetamide; 2-Hydroxy-3-phenylpropenoate; N-Acetyl-L-phenylalanine; 4-Hydroxy-2-oxopentanoate; 3-(2,3-Dihydroxyphenyl)propanoate; Phenylacetylglutamine; 2-Hydroxy-6-oxonona-2,4-diene-1,9-dioate; Phenethylamine; 3-Hydroxyphenylacetate; Phenylacetylglycine; Phenyllactate; Phenylpropanoate; 2-Hydroxyphenylacetate; Phenylethyl alcohol; 2,6-Dihydroxyphenylacetate; Phenylacetic acid; 3-(3-Hydroxyphenyl)propanoic acid; cis-3-(Carboxy-ethyl)-3,5-cyclo-hexadiene-1,2-diol; trans-3-Hydroxycinnamate; cis-3-(3-Carboxyethenyl)-3,5-cyclohexadiene-1,2-diol; trans-2,3-Dihydroxycinnamate; 2-Hydroxy-6-ketononatrienedioate; 5-Carboxy-2-pentenoyl-CoA; (3S)-3-Hydroxyadipyl-CoA; Phenylglyoxylyl-CoA; 3-Oxo-5,6-dehydrosuberyl-CoA; 3-Oxo-5,6-dehydrosuberyl-CoA semialdehyde; 2-Oxepin-2(3H)-ylideneacetyl-CoA; 2-(1,2-Epoxy-1,2-dihydrophenyl)acetyl-CoA; Polyporic acid

## Related pathways
- Glycolysis / Gluconeogenesis; Citrate cycle (TCA cycle); Tyrosine metabolism; Benzoate degradation; Phenylalanine, tyrosine and tryptophan biosynthesis; Styrene degradation
